Fatty acid beta-oxidation in Kyrpidia tusciae DSM 2912

Class: Lipid metabolism. Proteins placed by automatic annotation (unreviewed entries).

Member: 3-hydroxyacyl-CoA dehydrogenase (EC 1.1.1.35). Genes: Btus_1056 (D5WWU2)
  a (3S)-3-hydroxyacyl-CoA + NAD(+) = a 3-oxoacyl-CoA + NADH + H(+) [RHEA:22432]
